AGORA2 Neglecta timonensis DSM 102082: Tyrosine metabolism
Organism: Neglecta timonensis DSM 102082
4 reactions and 6 genes.
Reactions are grouped by the subsystem they have in other AGORA2 strains.

- 5-Carboxymethyl-2-hydroxymuconate ⇌ 5-Carboxy-2-oxohept-3-enedioate in the cytoplasm. 5 carboxymethyl 2 hydroxymuconate delta isomerase (EC 5.3.3.10), encoded by BN3911_RS07520. MetaNetX MNXR81415.
- NAD+ + Prephenate → 3-(4-hydroxyphenyl)pyruvate + CO2 + NADH in the cytoplasm. prephenate dehydrogenase (EC 1.3.1.12), encoded by BN3911_RS12085 or aroA. MetaNetX MNXR4402.
- 2-Oxoglutarate + L-tyrosine ⇌ 3-(4-hydroxyphenyl)pyruvate + L-glutamate in the cytoplasm. Tyrosine Transaminase (EC 2.6.1.1, 2.6.1.5, 2.6.1.57, 2.6.1.9), encoded by BN3911_RS06490 or BN3911_RS13820 or BN3911_RS10440. KEGG R00734; MetaNetX MNXR105000.
- NADP+ + Prephenate → 3-(4-hydroxyphenyl)pyruvate + CO2 + NADPH in the cytoplasm. PrephenateNADP+ oxidoreductase(decarboxylating) (EC 1.3.1.13), encoded by BN3911_RS12085. MetaNetX MNXR4403.